Organism: Arabidopsis thaliana
Source: MapMan bin assignment (Mercator4 X4, Ensembl Plants 39)

Genes assigned to this bin (1):
- Lhca5 (photosystem I light harvesting complex protein 5)

MapMan bin: Photosynthesis > photophosphorylation > photosystem I > LHC-I complex > LHCa5-type component
Identifier: 1.1.4.1.5
Parent bin: Photosynthesis > photophosphorylation > photosystem I > LHC-I complex
